AGORA2 Helicobacter canis NCTC 12740: genome-scale metabolic model of Helicobacter canis NCTC 12740 (version 2.01)
AGORA2 reconstructs the metabolism of human-associated microbes: drafts from KBase/ModelSEED refined with the DEMETER pipeline (Heinken et al. 2023, PMID 36658342).

The model has 973 reactions, 917 metabolites and 423 genes. Metabolites by compartment: cytoplasm 755, extracellular 81, periplasm 81.
Reactions are grouped by the subsystem they have in other AGORA2 strains.

Subsystems (reactions, genes):
- Glycerophospholipid metabolism: 172, 13
- Transport, periplasmatic: 166, 0
- Exchange/demand reaction: 90, 97
- Nucleotide interconversion: 41, 19
- Fatty acid synthesis: 34, 4
- Cell wall biosynthesis: 34, 16
- Lipopolysaccharide biosynthesis: 30, 15
- Methionine and cysteine metabolism: 20, 16
- Folate metabolism: 20, 11
- Ubiquinone and other terpenoid-quinone biosynthesis: 18, 3
- Peptide metabolism: 18, 3
- Arginine and proline metabolism: 17, 14
- Valine, leucine, and isoleucine metabolism: 16, 9
- Glycolysis/gluconeogenesis: 14, 15
- Glycine, serine, alanine, and threonine metabolism: 14, 16
- Citric acid cycle: 12, 10
- Purine synthesis: 12, 12
- Respiration: 12, 4
- Histidine metabolism: 11, 11
- Terpenoid backbone biosynthesis: 11, 5
- Pyruvate metabolism: 10, 14
- CoA synthesis: 10, 7
- Vitamin B2 metabolism: 10, 8
- Phenylalanine metabolism: 10, 13
- NAD metabolism: 10, 7
- Vitamin B12 metabolism: 9, 1
- Lysine metabolism: 9, 6
- Aminosugar metabolism: 8, 9
- Alanine and aspartate metabolism: 8, 11
- Tryptophan metabolism: 8, 7
- Pyrimidine synthesis: 8, 8
- Pyrimidine catabolism: 7, 4
- Propanoate metabolism: 7, 9
- Thiamine metabolism: 7, 5
- Fructose and mannose metabolism: 7, 5
- Pentose phosphate pathway: 7, 6
- Heme synthesis: 7, 6
- Vitamin B6 metabolism: 6, 4
- Biotin metabolism: 6, 6
- Glutamate metabolism: 6, 7
- Urea cycle: 5, 4
- Tyrosine metabolism: 4, 7
- Glutathione metabolism: 4, 4
- Pentose and glucuronate interconversions: 3, 3
- Fatty acid oxidation: 3, 4
- Tetrahydrobiopterin metabolism: 3, 2
- Cholesterol metabolism: 3, 2
- tRNA Charging: 3, 4
- Unassigned: 3, 2
- Oxidative phosphorylation: 2, 2
- Nucleotide sugar metabolism: 2, 1
- Galactose metabolism: 2, 5
- ROS detoxification: 2, 2
- Nucleotide salvage pathway: 1, 1
- Beta-alanine metabolism: 1, 1
- Aminobenzoate degradation: 1, 1
- Transport, extracellular: 1, 0
- Starch and sucrose metabolism: 1, 2
- Miscellaneous: 1, 1
- Purine catabolism: 1, 2
- Glyoxylate and dicarboxylate metabolism: 1, 1
- Others: 1, 1
- Sulfur metabolism: 1, 2
- CoA catabolism: 1, 1
- Reactions with no subsystem: 1, 0